Carnitine biosynthesis in Egretta garzetta

Class: Amine and polyamine biosynthesis. Proteins placed by automatic annotation (unreviewed entries).

Member: trimethyllysine dioxygenase (EC 1.14.11.8). Genes: Z169_15193 (A0A091IN29)
  N(6),N(6),N(6)-trimethyl-L-lysine + 2-oxoglutarate + O2 = (3S)-3-hydroxy-N(6),N(6),N(6)-trimethyl-L-lysine + succinate + CO2 [RHEA:14181]
Member: gamma-butyrobetaine dioxygenase (EC 1.14.11.1). Genes: Z169_11144 (A0A091J6J1)
  4-(trimethylamino)butanoate + 2-oxoglutarate + O2 = carnitine + succinate + CO2 [RHEA:24028]
